# Protein homeostasis > ubiquitin-proteasome system > ubiquitin-fold protein deconjugation > ubiquitin deconjugation > UBP deubiquitinase activities > deubiquitinase (UBP12-13)

Organism: Cenchrus purpureus
Source: MapMan bin assignment (PLAZA 5.0)

Genes assigned to this bin (6):
- GWHGAORA044972
- GWHGAORA010154
- GWHGAORA013667
- GWHGAORA001425
- GWHGAORA046759
- GWHGAORA031438

Identifier: 19.2.3.1.1.5
Parent bin: Protein homeostasis > ubiquitin-proteasome system > ubiquitin-fold protein deconjugation > ubiquitin deconjugation > UBP deubiquitinase activities
